RNA processing > mRNA silencing > transacting siRNA pathway > DRB4-DRB7.1 dsRNA-binding regulator complex
Solanum lycopersicum, MapMan bin assignment (PLAZA 5.0)

Identifier: 16.9.1.4
Parent bin: RNA processing > mRNA silencing > transacting siRNA pathway
Child terms with annotated genes: RNA processing > mRNA silencing > transacting siRNA pathway > DRB4-DRB7.1 dsRNA-binding regulator complex > component DRB4 (1); RNA processing > mRNA silencing > transacting siRNA pathway > DRB4-DRB7.1 dsRNA-binding regulator complex > component DRB7 (1)

RNA processing > mRNA silencing > transacting siRNA pathway > DRB4-DRB7.1 dsRNA-binding regulator complex > component DRB4 (1):
LOC101261264

RNA processing > mRNA silencing > transacting siRNA pathway > DRB4-DRB7.1 dsRNA-binding regulator complex > component DRB7 (1):
- DCL4 (dicer-like protein 4)
